Calvin cycle in Carex littledalei

Class: Carbohydrate biosynthesis. Proteins placed by automatic annotation (unreviewed entries).

Member: phosphoribulokinase (EC 2.7.1.19). Genes: FCM35_KLT13757 (A0A833QFJ0)
  D-ribulose 5-phosphate + ATP = D-ribulose 1,5-bisphosphate + ADP + H(+) [RHEA:19365]
